Tryptophan metabolism - Fodinisporobacter ferrooxydans
KEGG pathway ffe00380
Organism: Fodinisporobacter ferrooxydans (Prokaryotes > Bacteria > Bacilli > Fodinisporobacter)
Genes are placed on KEGG's reference pathway by orthology. The organism may not use every step.
Only part of this genome's gene assignments is listed here.
Class: Metabolism > Amino acid metabolism

## Reactions
L-Formylkynurenine => L-Kynurenine. L-Formylkynurenine + H2O <=> Formate + L-Kynurenine (R01959, EC 3.5.1.9). Catalysed by arylformamidase: LSG31_07745.
Indole-3-acetaldehyde => Indole-3-acetate. Indole-3-acetaldehyde + NAD+ + H2O <=> Indole-3-acetate + NADH + H+ (R02678, EC 1.2.1.3). Catalysed by aldehyde dehydrogenase (NAD+): LSG31_05640.
(Indol-3-yl)acetamide => Indole-3-acetate. (Indol-3-yl)acetamide + H2O <=> Indole-3-acetate + Ammonia (R03096, EC 3.5.1.4). Catalysed by amidase: LSG31_02790.
Formylanthranilate => Anthranilate. Formylanthranilate + H2O <=> Formate + Anthranilate (R00988, EC 3.5.1.9). Catalysed by arylformamidase: LSG31_07745.
2-Oxoadipate => Glutaryl-CoA. 2-Oxoadipate + CoA + NAD+ <=> Glutaryl-CoA + CO2 + NADH + H+ (R01933, EC 1.2.1.-). Catalysed by dihydrolipoyl dehydrogenase: lpdA (LSG31_08060), lpdA (LSG31_18890), lpdA (LSG31_21490); 2-oxoglutarate dehydrogenase E2 component (dihydrolipoamide succinyltransferase): odhB (LSG31_14235).
Crotonoyl-CoA => (S)-3-Hydroxybutanoyl-CoA. (S)-3-Hydroxybutanoyl-CoA <=> Crotonoyl-CoA + H2O (R03026, EC 4.2.1.17). Catalysed by enoyl-CoA hydratase: LSG31_10175.
Acetoacetyl-CoA => Acetyl-CoA. 2 Acetyl-CoA <=> CoA + Acetoacetyl-CoA (R00238, EC 2.3.1.9). Catalysed by acetyl-CoA C-acetyltransferase: LSG31_01610, LSG31_04875.
5-Hydroxy-N-formylkynurenine => 5-Hydroxykynurenine. 5-Hydroxy-N-formylkynurenine + H2O <=> 5-Hydroxykynurenine + Formate (R04911, EC 3.5.1.9). Catalysed by arylformamidase: LSG31_07745.
5-Hydroxyindoleacetaldehyde => 5-Hydroxyindoleacetate. 5-Hydroxyindoleacetaldehyde + NAD+ + H2O <=> 5-Hydroxyindoleacetate + H+ + NADH (R04903, EC 1.2.1.3). Catalysed by aldehyde dehydrogenase (NAD+): LSG31_05640.
